Pyridoxal phosphate biosynthesis in Hymenobacter swuensis DY53

Genome GCF_000576555.1 (Bacteroidota); 5 of 8 orthologous groups present.

- PdxB, 4-phosphoerythronate dehydrogenase (COG1052; EC 1.1.1.290): HSW_RS10010 (WP_052346316.1, 347 aa)
- dxs, Deoxyxylulose-5-phosphate synthase (COG1154; EC 2.2.1.7): HSW_RS19295 (WP_044003347.1, 647 aa)
- pdxA, 4-hydroxy-L-threonine phosphate dehydrogenase PdxA (COG1995; EC 1.1.1.262): HSW_RS13920 (WP_044002429.1, 350 aa)
- pdxJ, Pyridoxine 5'-phosphate synthase PdxJ (COG0854; EC 2.6.99.2): HSW_RS03085 (WP_044000786.1, 237 aa)
- pdxH, Pyridoxine/pyridoxamine 5'-phosphate oxidase (COG0259; EC 1.4.3.5): HSW_RS12085 (WP_044002143.1, 216 aa)
Not found in this genome: pdxK (COG2240), SNZ1 (COG0214), SNZ2 (COG0311)
